Isopentenyl diphosphate biosynthesis via mevalonate pathway in Onchocerca flexuosa

Class: Isoprenoid biosynthesis. Proteins placed by automatic annotation (unreviewed entries).

Other members. Genes: OFLC_LOCUS5777 (A0A183HE65), OFLC_LOCUS13774 (A0A183I212), X798_04282 (A0A238BUR4), X798_00760 (A0A238C462)
